Folate biosynthesis - Candidatus Electrothrix sp. GW3-4
KEGG pathway elgw00790
Organism: Candidatus Electrothrix sp. GW3-4 (Prokaryotes > Bacteria > Thermodesulfobacteriota > Electrothrix)
The steps and any description are KEGG's general ones. This genome's genes are matched to them by orthology.
Only part of this genome's gene assignments is listed here.
Class: Metabolism > Metabolism of cofactors and vitamins

Reactions
  GTP => Formamidopyrimidine nucleoside triphosphate. GTP + H2O <=> Formamidopyrimidine nucleoside triphosphate (R00428, EC 3.5.4.16). Catalysed by GTP cyclohydrolase IB: WGN25_12570, folE2 (WGN25_18225).
  Formamidopyrimidine nucleoside triphosphate => 2,5-Diaminopyrimidine nucleoside triphosphate. Formamidopyrimidine nucleoside triphosphate + H2O <=> 2,5-Diaminopyrimidine nucleoside triphosphate + Formate (R05046, EC 3.5.4.16). Catalysed by GTP cyclohydrolase IB: WGN25_12570, folE2.
  2,5-Diaminopyrimidine nucleoside triphosphate <=> 2,5-Diamino-6-(5'-triphosphoryl-3',4'-trihydroxy-2'-oxopentyl)-amino-4-oxopyrimidine (R05048, EC 3.5.4.16). Catalysed by GTP cyclohydrolase IB: WGN25_12570, folE2.
  2,5-Diamino-6-(5'-triphosphoryl-3',4'-trihydroxy-2'-oxopentyl)-amino-4-oxopyrimidine => 7,8-Dihydroneopterin 3'-triphosphate. 7,8-Dihydroneopterin 3'-triphosphate + H2O <=> 2,5-Diamino-6-(5'-triphosphoryl-3',4'-trihydroxy-2'-oxopentyl)-amino-4-oxopyrimidine (R04639, EC 3.5.4.16). Catalysed by GTP cyclohydrolase IB: WGN25_12570, folE2.
  6-(Hydroxymethyl)-7,8-dihydropterin => 6-Hydroxymethyl-7,8-dihydropterin diphosphate. ATP + 6-(Hydroxymethyl)-7,8-dihydropterin <=> AMP + 6-Hydroxymethyl-7,8-dihydropterin diphosphate (R03503, EC 2.7.6.3). Catalysed by 2-amino-4-hydroxy-6-hydroxymethyldihydropteridine diphosphokinase: folK (WGN25_19660).
  6-(Hydroxymethyl)-7,8-dihydropterin => Dihydropteroate. 6-(Hydroxymethyl)-7,8-dihydropterin + 4-Aminobenzoate <=> Dihydropteroate + H2O (R03066, EC 2.5.1.15). Catalysed by dihydropteroate synthase: folP (WGN25_06105).
  6-Hydroxymethyl-7,8-dihydropterin diphosphate => Dihydropteroate. 6-Hydroxymethyl-7,8-dihydropterin diphosphate + 4-Aminobenzoate <=> Diphosphate + Dihydropteroate (R03067, EC 2.5.1.15). Catalysed by dihydropteroate synthase: folP.
  GTP => 2,5-Diamino-6-(5-phospho-D-ribosylamino)pyrimidin-4(3H)-one. GTP + 4 H2O <=> Formate + 2,5-Diamino-6-(5-phospho-D-ribosylamino)pyrimidin-4(3H)-one + 2 Orthophosphate (R00425, EC 3.5.4.25). Catalysed by 3,4-dihydroxy 2-butanone 4-phosphate synthase / GTP cyclohydrolase II: WGN25_18180.
  7,8-Dihydroneopterin 3'-triphosphate => 6-Carboxy-5,6,7,8-tetrahydropterin. 7,8-Dihydroneopterin 3'-triphosphate + H2O <=> 6-Carboxy-5,6,7,8-tetrahydropterin + Acetaldehyde + Triphosphate (R09959, EC 4.1.2.50). Catalysed by 6-pyruvoyltetrahydropterin/6-carboxytetrahydropterin synthase: queD (WGN25_10590).
  7,8-Dihydroneopterin 3'-triphosphate => 6-Pyruvoyltetrahydropterin. 7,8-Dihydroneopterin 3'-triphosphate <=> 6-Pyruvoyltetrahydropterin + Triphosphate (R04286, EC 4.2.3.12). Catalysed by 6-pyruvoyltetrahydropterin/6-carboxytetrahydropterin synthase: queD.
  GTP => (8S)-3',8-Cyclo-7,8-dihydroguanosine 5'-triphosphate. GTP + S-Adenosyl-L-methionine + Reduced acceptor <=> (8S)-3',8-Cyclo-7,8-dihydroguanosine 5'-triphosphate + 5'-Deoxyadenosine + L-Methionine + Acceptor (R09394, EC 4.1.99.22). Catalysed by GTP 3',8-cyclase: moaA (WGN25_11580).
  (8S)-3',8-Cyclo-7,8-dihydroguanosine 5'-triphosphate => Precursor Z. (8S)-3',8-Cyclo-7,8-dihydroguanosine 5'-triphosphate + H2O <=> Precursor Z + Diphosphate (R11372, EC 4.6.1.17). Catalysed by cyclic pyranopterin monophosphate synthase: moaC (WGN25_12590).
